Pathway: Sphingolipid metabolism - Penaeus monodon (black tiger shrimp)
KEGG pathway pmoo00600
Organism: Penaeus monodon (black tiger shrimp) (Eukaryotes > Animals > other Arthropods > Crustaceans)
Projected from a reference pathway through KEGG orthologs, so not all of it need apply to this organism.
Class: Metabolism > Lipid metabolism

[Sphingosine biosynthesis (module M00099, complete in this genome)]
(1) Palmitoyl-CoA => 3-Dehydrosphinganine. Palmitoyl-CoA + L-Serine <=> 3-Dehydrosphinganine + CoA + CO2 (R01281, EC 2.3.1.50). Catalysed by serine palmitoyltransferase: Spt-I (119583389), lace (119595077).
(2) 3-Dehydrosphinganine => Sphinganine. Sphinganine + NADP+ <=> 3-Dehydrosphinganine + NADPH + H+ (R02978, EC 1.1.1.102). Catalysed by 3-dehydrosphinganine reductase: Kdsr (119596459).
(3) Sphinganine => Dihydroceramide. Acyl-CoA + Sphinganine <=> CoA + Dihydroceramide (R06517, EC 2.3.1.291). Catalysed by sphingoid base N-palmitoyltransferase: 119581958, 119581959, 119581961, 119581962.
(4) Dihydroceramide => N-Acylsphingosine. Dihydroceramide + 2 Ferrocytochrome b5 + Oxygen + 2 H+ <=> N-Acylsphingosine + 2 Ferricytochrome b5 + 2 H2O (R06519, EC 1.14.19.17). Catalysed by sphingolipid 4-desaturase/C4-monooxygenase: ifc (119581070).
(5) N-Acylsphingosine => Sphingosine. N-Acylsphingosine + H2O <=> Fatty acid + Sphingosine (R01494, EC 3.5.1.23). Catalysed by alkaline ceramidase: bwa (119583478); acid ceramidase: 119596965, 119597148; neutral ceramidase: CDase (119592073).

[Further reactions]
  Dihydroceramide => Sphinganine. Dihydroceramide + H2O <=> Fatty acid + Sphinganine (R06518, EC 3.5.1.23). Catalysed by acid ceramidase: 119596965, 119597148; neutral ceramidase: CDase.
  Phytoceramide => Phytosphingosine. Phytoceramide + H2O <=> Fatty acid + Phytosphingosine (R06528, EC 3.5.1.23). Catalysed by acid ceramidase: 119596965, 119597148; neutral ceramidase: CDase.
  N-Acylsphingosine <=> Sphingomyelin. N-Acylsphingosine + Phosphatidylcholine <=> Sphingomyelin + 1,2-Diacyl-sn-glycerol (R08969, EC 2.7.8.27). Catalysed by sphingomyelin synthase / ceramide phosphoethanolamine synthase / phosphatidylethanolamine phospholipase C: 119592057.
  N-Acylsphingosine => Ceramide phosphoethanolamine. Phosphatidylethanolamine + N-Acylsphingosine <=> Ceramide phosphoethanolamine + 1,2-Diacyl-sn-glycerol (R13541, EC 2.7.8.48). Catalysed by sphingomyelin synthase / ceramide phosphoethanolamine synthase / phosphatidylethanolamine phospholipase C: 119592057.
  Sphingosine => N-Acylsphingosine. Acyl-CoA + Sphingosine <=> CoA + N-Acylsphingosine (R01496, EC 2.3.1.291). Catalysed by sphingoid base N-palmitoyltransferase: 119581958, 119581959, 119581961, 119581962.

[Modules complete in this genome]
  Sphingosine biosynthesis (M00099)
  Sphingosine degradation (M00100)
  Ceramide biosynthesis (M00094)
